Pathway: Polyketide sugar unit biosynthesis - Brevibacillus laterosporus
KEGG pathway blr00523
Organism: Brevibacillus laterosporus (Prokaryotes > Bacteria > Bacilli > Brevibacillus)
Projected from a reference pathway through KEGG orthologs, so not all of it need apply to this organism.
Class: Metabolism > Metabolism of terpenoids and polyketides

dTDP-L-Rha biosynthesis, Glc-1P => dTDP-L-Rha (module M00793, complete in this genome):
Step 1: D-Glucose 1-phosphate => dTDP-glucose. dTTP + D-Glucose 1-phosphate <=> Diphosphate + dTDP-glucose (R02328, EC 2.7.7.24). Catalysed by glucose-1-phosphate thymidylyltransferase: BRLA_c019750, BRLA_c035770.
Step 2: dTDP-glucose => dTDP-4-oxo-6-deoxy-D-glucose. dTDP-glucose <=> dTDP-4-oxo-6-deoxy-D-glucose + H2O (R06513, EC 4.2.1.46). Catalysed by dTDP-glucose 4,6-dehydratase: BRLA_c035750.
Step 3: dTDP-4-oxo-6-deoxy-D-glucose <=> dTDP-4-dehydro-beta-L-rhamnose (R06514, EC 5.1.3.13). Catalysed by dTDP-4-dehydrorhamnose 3,5-epimerase: BRLA_c035760.
Step 4: dTDP-4-dehydro-beta-L-rhamnose => dTDP-L-rhamnose. dTDP-L-rhamnose + NADP+ <=> dTDP-4-dehydro-beta-L-rhamnose + NADPH + H+ (R02777, EC 1.1.1.133). Catalysed by dTDP-4-dehydrorhamnose reductase: BRLA_c035740.

Modules complete in this genome:
- dTDP-L-Rha biosynthesis, Glc-1P => dTDP-L-Rha (M00793)
